2763660.3 (emmamglass/ProbioticsAndWomensHealth): Benzoate degradation
Organism: Feifania hominis
6 reactions and 6 genes.
The model file names no subsystems; reactions are grouped by the subsystem or pathway that their identifiers have in BiGG, VMH, KEGG or MetaCyc, so a group may be only a fragment of its pathway.
Gene identifiers with a prefix, such as vbc:C5Q97_18630, appear to be sequence matches in KEGG and can belong to other species.

reaction | equation | compartment | EC | gene rule | PMID
rxn02483_c: 4-Carboxymuconolactone carboxy-lyase | 4-Carboxymuconolactone + H+ → 3-oxoadipate-enol-lactone + CO2 | cytosol | 4.1.1.44 | vbc:C5Q97_18630 or dor:Desor_2580 or rsc:RCFBP_11121 | -
rxn02144_c: 4-Carboxymethylbut-3-en-4-olide enol-lactonohydrolase | 3-oxoadipate-enol-lactone + H2O ⇌ 3-Oxoadipate + H+ | cytosol | 3.1.1.24 | orz:FNH13_07490 | -
rxn00587_c: Catechol:oxygen 2,3-oxidoreductase(decyclizing) | Catechol + O2 → 2-Hydroxymuconic semialdehyde + H+ | cytosol | 1.13.11.2 | ial:IALB_2860 | -
rxn07602_c: 2,3-dihydroxybenzenesulfonate 2,3-dioxygenase | 3-Sulfocatechol + H2O + O2 → 2-Hydroxymuconate + 2 H+ + Sulfite | cytosol | 1.13.11.2 | ial:IALB_2860 | -
rxn02982_c: 4-Carboxy-2-Hydroxymuconate Semialdehyde Hemiacetal:Nadp+ 2-Oxidoreductase | 2-Hydroxy-2-hydropyrone-4,6-dicarboxylate + NADP ⇌ 2-Pyrone-4,6-dicarboxylate + NADPH + H+ | cytosol | 1.1.1.312, 1.2.1.45 | maur:BOH66_06350 | -
rxn02981_c: 2-Hydroxy-2-hydropyrone-4,6-dicarboxylate:NAD+ 6-oxidoreductase | 2-Hydroxy-2-hydropyrone-4,6-dicarboxylate + NAD ⇌ NADH + H+ + 2-Pyrone-4,6-dicarboxylate | cytosol | 1.1.1.312, 1.2.1.45 | maur:BOH66_06350 | -